A KEGG organism pathway
Organism: Streptomyces nodosus (Prokaryotes > Bacteria > Actinomycetota > Streptomyces)
Projected from a reference pathway through KEGG orthologs, so not all of it need apply to this organism.

Reaction sequence 1 (genes listed for only part of it)
1. Palmitoyl-CoA => trans-Hexadec-2-enoyl-CoA. Palmitoyl-CoA + FAD <=> trans-Hexadec-2-enoyl-CoA + FADH2 (R01279, EC 1.3.8.7, 1.3.8.8). Catalysed by acyl-CoA dehydrogenase: CP978_08075, CP978_25920; long-chain-acyl-CoA dehydrogenase: CP978_12855.
2. trans-Hexadec-2-enoyl-CoA <=> (S)-3-Hydroxyhexadecanoyl-CoA. (S)-3-Hydroxyhexadecanoyl-CoA <=> trans-Hexadec-2-enoyl-CoA + H2O (R04738, EC 4.2.1.17). Catalysed by enoyl-CoA hydratase: CP978_31700, CP978_23420; 3-hydroxyacyl-CoA dehydrogenase / enoyl-CoA hydratase / 3-hydroxybutyryl-CoA epimerase: CP978_28835.
3. (S)-3-Hydroxyhexadecanoyl-CoA <=> 3-Oxopalmitoyl-CoA. (S)-3-Hydroxyhexadecanoyl-CoA + NAD+ <=> 3-Oxopalmitoyl-CoA + NADH + H+ (R04737, EC 1.1.1.35). Catalysed by 3-hydroxyacyl-CoA dehydrogenase / enoyl-CoA hydratase / 3-hydroxybutyryl-CoA epimerase: CP978_28835.
4. 3-Oxopalmitoyl-CoA <=> Tetradecanoyl-CoA + Acetyl-CoA. Tetradecanoyl-CoA + Acetyl-CoA <=> CoA + 3-Oxopalmitoyl-CoA (R03991, EC 2.3.1.16). Catalysed by acetyl-CoA acyltransferase: CP978_06240, CP978_26050.
5. Tetradecanoyl-CoA => trans-Tetradec-2-enoyl-CoA. Tetradecanoyl-CoA + FAD <=> trans-Tetradec-2-enoyl-CoA + FADH2 (R03990, EC 1.3.8.7, 1.3.8.8). Catalysed by acyl-CoA dehydrogenase: CP978_08075, CP978_25920; long-chain-acyl-CoA dehydrogenase: CP978_12855.
6. trans-Tetradec-2-enoyl-CoA <=> (S)-3-Hydroxytetradecanoyl-CoA. (S)-3-Hydroxytetradecanoyl-CoA <=> trans-Tetradec-2-enoyl-CoA + H2O (R04740, EC 4.2.1.17). Catalysed by enoyl-CoA hydratase: CP978_31700, CP978_23420; 3-hydroxyacyl-CoA dehydrogenase / enoyl-CoA hydratase / 3-hydroxybutyryl-CoA epimerase: CP978_28835.
7. (S)-3-Hydroxytetradecanoyl-CoA <=> 3-Oxotetradecanoyl-CoA. (S)-3-Hydroxytetradecanoyl-CoA + NAD+ <=> 3-Oxotetradecanoyl-CoA + NADH (R04739, EC 1.1.1.35). Catalysed by 3-hydroxyacyl-CoA dehydrogenase / enoyl-CoA hydratase / 3-hydroxybutyryl-CoA epimerase: CP978_28835.
8. 3-Oxotetradecanoyl-CoA <=> Lauroyl-CoA + Acetyl-CoA. Lauroyl-CoA + Acetyl-CoA <=> CoA + 3-Oxotetradecanoyl-CoA (R03858, EC 2.3.1.16). Catalysed by acetyl-CoA acyltransferase: CP978_06240, CP978_26050.
9. Lauroyl-CoA => 2-trans-Dodecenoyl-CoA. Lauroyl-CoA + FAD <=> 2-trans-Dodecenoyl-CoA + FADH2 (R03857, EC 1.3.8.7, 1.3.8.8). Catalysed by acyl-CoA dehydrogenase: CP978_08075, CP978_25920; long-chain-acyl-CoA dehydrogenase: CP978_12855.
10. 2-trans-Dodecenoyl-CoA <=> (S)-3-Hydroxydodecanoyl-CoA. (S)-3-Hydroxydodecanoyl-CoA <=> 2-trans-Dodecenoyl-CoA + H2O (R04170, EC 4.2.1.17). Catalysed by enoyl-CoA hydratase: CP978_31700, CP978_23420; 3-hydroxyacyl-CoA dehydrogenase / enoyl-CoA hydratase / 3-hydroxybutyryl-CoA epimerase: CP978_28835.
11. (S)-3-Hydroxydodecanoyl-CoA <=> 3-Oxododecanoyl-CoA. (S)-3-Hydroxydodecanoyl-CoA + NAD+ <=> 3-Oxododecanoyl-CoA + NADH + H+ (R04741, EC 1.1.1.35). Catalysed by 3-hydroxyacyl-CoA dehydrogenase / enoyl-CoA hydratase / 3-hydroxybutyryl-CoA epimerase: CP978_28835.
12. 3-Oxododecanoyl-CoA <=> Decanoyl-CoA + Acetyl-CoA. Decanoyl-CoA + Acetyl-CoA <=> CoA + 3-Oxododecanoyl-CoA (R04742, EC 2.3.1.16). Catalysed by acetyl-CoA acyltransferase: CP978_06240, CP978_26050.
13. Decanoyl-CoA => trans-Dec-2-enoyl-CoA. Decanoyl-CoA + FAD <=> trans-Dec-2-enoyl-CoA + FADH2 (R04754, EC 1.3.8.7, 1.3.8.8). Catalysed by acyl-CoA dehydrogenase: CP978_08075, CP978_25920; long-chain-acyl-CoA dehydrogenase: CP978_12855.
14. trans-Dec-2-enoyl-CoA <=> (S)-Hydroxydecanoyl-CoA. (S)-Hydroxydecanoyl-CoA <=> trans-Dec-2-enoyl-CoA + H2O (R04744, EC 4.2.1.17). Catalysed by enoyl-CoA hydratase: CP978_31700, CP978_23420; 3-hydroxyacyl-CoA dehydrogenase / enoyl-CoA hydratase / 3-hydroxybutyryl-CoA epimerase: CP978_28835.
15. (S)-Hydroxydecanoyl-CoA <=> 3-Oxodecanoyl-CoA. Reaction R04743. No gene is listed for this step.
16. 3-Oxodecanoyl-CoA <=> Octanoyl-CoA + Acetyl-CoA. Octanoyl-CoA + Acetyl-CoA <=> CoA + 3-Oxodecanoyl-CoA (R03778, EC 2.3.1.16). Catalysed by acetyl-CoA acyltransferase: CP978_06240, CP978_26050.
17. Octanoyl-CoA => trans-Oct-2-enoyl-CoA. Octanoyl-CoA + FAD <=> trans-Oct-2-enoyl-CoA + FADH2 (R03777, EC 1.3.8.7, 1.3.8.8). Catalysed by acyl-CoA dehydrogenase: CP978_08075, CP978_25920; long-chain-acyl-CoA dehydrogenase: CP978_12855.
18. trans-Oct-2-enoyl-CoA <=> (S)-3-Hydroxyoctanoyl-CoA. (S)-3-Hydroxyoctanoyl-CoA <=> trans-Oct-2-enoyl-CoA + H2O (R04746, EC 4.2.1.17). Catalysed by enoyl-CoA hydratase: CP978_31700, CP978_23420; 3-hydroxyacyl-CoA dehydrogenase / enoyl-CoA hydratase / 3-hydroxybutyryl-CoA epimerase: CP978_28835.
19. (S)-3-Hydroxyoctanoyl-CoA <=> 3-Oxooctanoyl-CoA. (S)-3-Hydroxyoctanoyl-CoA + NAD+ <=> 3-Oxooctanoyl-CoA + NADH + H+ (R04745, EC 1.1.1.35). Catalysed by 3-hydroxyacyl-CoA dehydrogenase / enoyl-CoA hydratase / 3-hydroxybutyryl-CoA epimerase: CP978_28835.
20. 3-Oxooctanoyl-CoA <=> Hexanoyl-CoA + Acetyl-CoA. Hexanoyl-CoA + Acetyl-CoA <=> CoA + 3-Oxooctanoyl-CoA (R04747, EC 2.3.1.16). Catalysed by acetyl-CoA acyltransferase: CP978_06240, CP978_26050.
21. Hexanoyl-CoA => trans-Hex-2-enoyl-CoA. Hexanoyl-CoA + FAD <=> trans-Hex-2-enoyl-CoA + FADH2 (R04751, EC 1.3.8.7, 1.3.8.8). Catalysed by acyl-CoA dehydrogenase: CP978_08075, CP978_25920; long-chain-acyl-CoA dehydrogenase: CP978_12855.
22. trans-Hex-2-enoyl-CoA <=> (S)-Hydroxyhexanoyl-CoA. (S)-Hydroxyhexanoyl-CoA <=> trans-Hex-2-enoyl-CoA + H2O (R04749, EC 4.2.1.17). Catalysed by enoyl-CoA hydratase: CP978_31700, CP978_23420; 3-hydroxyacyl-CoA dehydrogenase / enoyl-CoA hydratase / 3-hydroxybutyryl-CoA epimerase: CP978_28835.
23. (S)-Hydroxyhexanoyl-CoA <=> 3-Oxohexanoyl-CoA. (S)-Hydroxyhexanoyl-CoA + NAD+ <=> 3-Oxohexanoyl-CoA + NADH + H+ (R04748, EC 1.1.1.35). Catalysed by 3-hydroxyacyl-CoA dehydrogenase / enoyl-CoA hydratase / 3-hydroxybutyryl-CoA epimerase: CP978_28835.
24. 3-Oxohexanoyl-CoA <=> Butanoyl-CoA + Acetyl-CoA. Acetyl-CoA + Butanoyl-CoA <=> CoA + 3-Oxohexanoyl-CoA (R01177, EC 2.3.1.16, 2.3.1.9). Catalysed by acetyl-CoA C-acetyltransferase: CP978_14320, CP978_23195, CP978_28830; acetyl-CoA acyltransferase: CP978_06240, CP978_26050.
25. Butanoyl-CoA => Crotonoyl-CoA. Butanoyl-CoA + FAD <=> FADH2 + Crotonoyl-CoA (R01175, EC 1.3.8.7). Catalysed by acyl-CoA dehydrogenase: CP978_08075, CP978_25920.
26. Crotonoyl-CoA <=> (S)-3-Hydroxybutanoyl-CoA. (S)-3-Hydroxybutanoyl-CoA <=> Crotonoyl-CoA + H2O (R03026, EC 4.2.1.17). Catalysed by enoyl-CoA hydratase: CP978_31700, CP978_23420; 3-hydroxyacyl-CoA dehydrogenase / enoyl-CoA hydratase / 3-hydroxybutyryl-CoA epimerase: CP978_28835.
27. (S)-3-Hydroxybutanoyl-CoA <=> Acetoacetyl-CoA. (S)-3-Hydroxybutanoyl-CoA + NAD+ <=> Acetoacetyl-CoA + NADH + H+ (R01975, EC 1.1.1.35). Catalysed by 3-hydroxyacyl-CoA dehydrogenase / enoyl-CoA hydratase / 3-hydroxybutyryl-CoA epimerase: CP978_28835.
28. Acetoacetyl-CoA <=> Acetyl-CoA. 2 Acetyl-CoA <=> CoA + Acetoacetyl-CoA (R00238, EC 2.3.1.16, 2.3.1.9). Catalysed by acetyl-CoA C-acetyltransferase: CP978_14320, CP978_23195, CP978_28830; acetyl-CoA acyltransferase: CP978_06240, CP978_26050.

Further reactions
Hexadecanoic acid <=> Palmitoyl-CoA. ATP + Hexadecanoic acid + CoA <=> AMP + Palmitoyl-CoA + Diphosphate (R01280, EC 6.2.1.3). Catalysed by long-chain-fatty-acid---CoA ligase: CP978_11960, CP978_19490, CP978_27440, CP978_32505.
(S)-3-Hydroxybutanoyl-CoA <=> (R)-3-Hydroxybutanoyl-CoA (R03276, EC 5.1.2.3). Catalysed by 3-hydroxyacyl-CoA dehydrogenase / enoyl-CoA hydratase / 3-hydroxybutyryl-CoA epimerase: CP978_28835.
Glutaryl-CoA => Crotonoyl-CoA. Glutaryl-CoA + FAD <=> FADH2 + Crotonoyl-CoA + CO2 (R02487, EC 1.3.8.6). Catalysed by glutaryl-CoA dehydrogenase: CP978_03625.
Primary alcohol <=> Aldehyde. Primary alcohol + NAD+ <=> Aldehyde + NADH + H+ (R00623, EC 1.1.1.1). Catalysed by alcohol dehydrogenase: CP978_24320; alcohol dehydrogenase, propanol-preferring: CP978_04225, CP978_04630.
Aldehyde <=> Fatty acid. Aldehyde + NAD+ + H2O <=> Fatty acid + NADH + H+ (R00631, EC 1.2.1.3). Catalysed by aldehyde dehydrogenase (NAD+): CP978_08130, CP978_18835, CP978_21090.
Oxidized rubredoxin => Reduced rubredoxin. 2 Reduced rubredoxin + NAD+ + H+ <=> 2 Oxidized rubredoxin + NADH (R02000, EC 1.18.1.3). Catalysed by 3-phenylpropionate/trans-cinnamate dioxygenase ferredoxin reductase component: CP978_10175, CP978_11625.

Compounds on the reference map, across all species
CoA; Acetyl-CoA; Aldehyde; Butanoyl-CoA; Palmitoyl-CoA; Fatty acid; Primary alcohol; Acyl-carrier protein; Hexadecanoic acid; Acetoacetyl-CoA; Reduced rubredoxin; Oxidized rubredoxin; Glutarate; Hexadecanal; Glutaryl-CoA; Long-chain fatty acid; 1-Hexadecanol; Crotonoyl-CoA; (S)-3-Hydroxybutanoyl-CoA; Alkane; Lauroyl-CoA; Octanoyl-CoA; Tetradecanoyl-CoA; L-Palmitoylcarnitine; 2-trans-Dodecenoyl-CoA; omega-Hydroxy fatty acid; (R)-3-Hydroxybutanoyl-CoA; alpha-Hydroxy fatty acid; (S)-3-Hydroxyhexadecanoyl-CoA; 3-Oxopalmitoyl-CoA; (S)-3-Hydroxytetradecanoyl-CoA; 3-Oxotetradecanoyl-CoA; (S)-3-Hydroxydodecanoyl-CoA; 3-Oxododecanoyl-CoA; (S)-Hydroxydecanoyl-CoA; 3-Oxodecanoyl-CoA; (S)-3-Hydroxyoctanoyl-CoA; 3-Oxooctanoyl-CoA; (S)-Hydroxyhexanoyl-CoA; 3-Oxohexanoyl-CoA; Hexanoyl-CoA; trans-Hex-2-enoyl-CoA; trans-Hexadec-2-enoyl-CoA; trans-Tetradec-2-enoyl-CoA; Decanoyl-CoA; trans-Dec-2-enoyl-CoA; trans-Oct-2-enoyl-CoA; trans,cis-Lauro-2,6-dienoyl-CoA; cis,cis-3,6-Dodecadienoyl-CoA; Long-chain acyl-[acyl-carrier protein]

This pathway is Fatty acid degradation - Streptomyces nodosus.
KEGG pathway snq00071
Class: Metabolism > Lipid metabolism

Modules complete in this genome
beta-Oxidation, acyl-CoA synthesis (M00086)
beta-Oxidation (M00087)

Related pathways
Citrate cycle (TCA cycle); Fatty acid biosynthesis; Glycerolipid metabolism; Glyoxylate and dicarboxylate metabolism; Butanoate metabolism
